OBART02G26590 targets
Oryza barthii, PlantRegMap

Method: promoter scan with the factor's binding motif, no further support

Genes with the motif in their promoter (743):
OBART12G08870, OBART08G20870, OBART08G08910, OBART01G43270, OBART05G14150, OBART10G18490, OBART08G10710, OBART05G10020, OBART09G01040, OBART09G18490, OBART05G06210, OBART02G13320, OBART01G44580, OBART03G09780, OBART02G37280, OBART03G21870, OBART02G11830, OBART09G00640, OBART02G09140, OBART05G13200, OBART03G17310, EPlOBAG00000000153, OBART04G04370, OBART07G13070, OBART10G04760,
OBART08G20000, OBART03G17410, OBART07G20920, OBART01G09850, OBART05G26390, OBART10G01520, OBART02G37290, OBART01G04830, OBART03G10690, OBART01G12510, OBART03G28730, OBART05G27370, OBART02G24390, OBART02G31190, OBART04G09000, OBART11G14890, OBART10G11740, OBART07G17140, OBART03G08000, OBART08G12450, OBART10G13410, OBART02G17420, OBART08G11740, OBART05G07440, OBART10G06860,
OBART10G07550, OBART02G18140, OBART02G05540, OBART03G22880, OBART06G18660, OBART06G20210, OBART03G01980, OBART03G07350, OBART03G33060, OBART07G24860, OBART04G19410, OBART05G14140, OBART10G07370, OBART03G16450, OBART09G09400, OBART04G14340, OBART07G16300, OBART02G14060, OBART07G07680, OBART10G01640, OBART04G08530, OBART06G06910, EPlOBAG00000000404, OBART06G12750, OBART02G25740,
EPlOBAG00000001425, OBART08G21830, OBART01G05060, OBART06G13130, OBART06G20200, OBART02G30390, OBART02G14480, OBART06G26300, OBART07G11690, OBART01G19560, OBART03G38000, OBART03G31890, OBART10G01090, OBART04G23800, OBART06G25890, OBART01G44450, OBART04G29190, OBART03G40180, OBART05G18160, OBART01G31680, OBART07G09390, OBART05G03570, OBART01G10250, OBART07G08450, OBART03G09620,
OBART02G18990, OBART01G04740, OBART01G45270, OBART01G15110, OBART06G06630, OBART10G10620, OBART08G20940, EPlOBAG00000000522, OBART03G33370, OBART06G05880, OBART08G02070, OBART02G15030, OBART10G04260, EPlOBAG00000002298, OBART07G17720, OBART07G18470, OBART01G39470, OBART10G18580, OBART02G36210, OBART11G14330, OBART02G16410, OBART03G30200, OBART05G21650, OBART05G06040, OBART03G05650,
OBART01G01560, OBART05G11360, OBART11G20200, OBART11G22690, OBART06G06310, OBART01G08960, OBART08G19000, OBART02G09580, OBART11G03170, OBART10G15640, OBART06G07630, OBART04G00500, OBART06G13330, OBART12G09560, OBART12G10200, OBART05G26800, OBART03G14300, OBART07G07290, OBART09G03400, OBART10G10970, OBART03G04120, OBART09G11610, OBART12G13690, OBART06G12630, OBART09G17390,
OBART01G01600, OBART07G13720, OBART04G09330, OBART03G02500, OBART05G12930, OBART11G18590, OBART02G36010, OBART07G11210, OBART05G05510, OBART05G01690, OBART03G12310, OBART08G15400, OBART06G06520, OBART01G04320, OBART05G03360, OBART02G02990, EPlOBAG00000002191, OBART10G15560, OBART06G13270, OBART07G05170, OBART01G01770, OBART03G27950, OBART07G01710, OBART09G18670, OBART10G10640,
OBART05G10700, OBART05G08410, OBART01G29280, OBART03G13270, OBART11G00580, OBART12G04440, OBART04G27550, OBART06G00070, OBART12G12220, OBART04G03560, OBART02G00500, OBART05G17090, OBART01G03330, OBART01G32420, OBART04G10810, OBART04G06200, OBART04G16590, OBART05G26360, OBART03G27840, OBART02G15630, OBART03G00550, OBART08G12730, OBART01G04510, OBART09G00190, OBART09G04960,
OBART02G03830, OBART10G01680, OBART12G12290, OBART07G17180, OBART06G25300, OBART02G19980, OBART01G38310, OBART06G25750, OBART09G10270, OBART07G26650, OBART06G22300, OBART08G03800, OBART01G12870, OBART08G09360, OBART05G23370, OBART09G14160, OBART02G35660, OBART09G14100, OBART10G11140, OBART12G20250, OBART04G03880, OBART08G22080, OBART10G15630, OBART09G06160, OBART01G11330,
OBART11G15400, OBART11G21310, OBART09G04420, OBART05G11410, OBART01G18620, OBART08G21850, OBART06G18990, OBART04G09550, OBART09G13980, OBART04G12600, EPlOBAG00000002322, OBART01G15580, OBART07G16600, OBART03G31550, OBART07G14830, OBART08G08460, OBART01G29530, OBART10G06420, OBART03G20070, OBART07G00310, OBART06G23370, OBART05G15830, OBART08G04420, OBART11G07990, OBART04G20080,
OBART11G03990, OBART05G25160, OBART12G11220, EPlOBAG00000002529, OBART01G23210, OBART12G17410, OBART01G16610, OBART03G22630, OBART08G03640, OBART04G07140, OBART12G10860, OBART07G05210, OBART09G17590, OBART05G15870, OBART04G10550, OBART02G33010, OBART03G29980, OBART05G22270, OBART01G38410, OBART05G10360, OBART07G17530, OBART05G09970, OBART01G24710, OBART12G09320, OBART08G21800,
OBART07G00960, OBART03G41510, OBART09G15280, OBART09G07700, OBART08G13350, OBART05G13620, OBART05G05070, OBART07G09780, OBART03G24190, OBART03G08040, OBART06G25570, OBART01G17080, OBART01G31840, OBART08G05880, OBART01G16970, OBART09G00450, OBART10G17090, OBART04G16580, OBART04G13200, OBART08G17970, OBART07G13440, OBART07G13080, OBART04G06130, OBART05G04750, OBART12G17710,
OBART03G26500, OBART06G00080, OBART03G31230, OBART06G14240, OBART06G25370, OBART01G17830, OBART01G34210, OBART02G00960, OBART08G18320, OBART01G25040, OBART01G12030, OBART03G38090, OBART04G19770, OBART08G19380, OBART07G03770, OBART11G19030, OBART03G34900, OBART07G25100, OBART05G22010, OBART01G19550, OBART05G26100, OBART01G32670, OBART12G02780, OBART06G11140, OBART02G16530,
OBART07G01390, OBART03G21140, OBART04G09400, EPlOBAG00000001040, OBART05G18700, OBART10G17420, OBART09G03240, EPlOBAG00000000473, OBART05G17230, OBART05G25560, OBART11G10920, OBART04G07450, OBART10G05100, OBART05G13000, OBART04G10700, OBART02G15000, OBART11G16130, OBART03G13480, OBART01G28370, OBART09G05280, OBART01G39310, OBART04G11880, OBART11G02540, OBART01G38670, OBART01G23950,
OBART04G02240, OBART05G15400, OBART12G06640, OBART09G00940, OBART10G08430, OBART12G06990, OBART03G19410, OBART07G23120, OBART03G07420, OBART05G08850, OBART03G02230, OBART07G19680, OBART06G10690, OBART01G35640, OBART03G33180, OBART07G17680, OBART02G12640, OBART03G30740, OBART06G07650, OBART01G04210, OBART07G21180, OBART05G02380, OBART11G07540, OBART01G08160, OBART10G06850,
OBART05G03610, OBART10G13320, OBART11G07230, OBART09G00110, OBART05G22310, OBART05G24170, EPlOBAG00000000247, OBART11G14600, OBART06G05020, OBART06G04100, OBART03G22890, OBART02G35870, OBART01G04200, OBART04G28750, OBART03G29650, OBART03G21210, OBART08G15390, OBART07G24880, OBART05G14120, OBART08G02840, OBART03G33840, OBART11G10800, OBART02G13500, OBART06G04850, OBART10G16830,
OBART08G10900, OBART06G23470, OBART05G11380, EPlOBAG00000000757, OBART08G04570, OBART05G17740, OBART02G22820, OBART12G09970, OBART03G39410, OBART06G10940, OBART07G00820, OBART03G30560, OBART02G37970, EPlOBAG00000001916, OBART06G15050, OBART12G12920, OBART12G14820, OBART10G19710, OBART02G38190, OBART07G02360, OBART05G24480, OBART02G20520, OBART01G34760, OBART01G02200, OBART09G08610,
OBART07G15630, EPlOBAG00000002260, OBART06G08250, OBART01G18610, OBART05G01650, OBART06G13570, OBART02G20680, OBART06G20000, OBART08G20170, OBART09G08590, OBART09G03130, OBART04G15860, OBART06G11110, OBART01G18920, OBART02G37540, OBART07G26420, OBART06G05700, OBART10G13720, OBART06G26580, OBART11G18620, OBART09G13170, OBART05G26110, OBART03G33250, OBART02G09690, OBART10G15710,
OBART05G06150, OBART11G02880, OBART02G09700, OBART12G12890, OBART11G03250, OBART08G14670, OBART07G05520, OBART12G18240, OBART03G32650, OBART05G04450, OBART05G26330, OBART12G09330, OBART01G02650, OBART02G35020, OBART01G23900, OBART11G20720, OBART05G01030, OBART06G07150, OBART05G10990, OBART04G19130, OBART01G42740, OBART01G33710, OBART11G18080, OBART05G22620, OBART05G05200,
OBART02G05580, OBART06G25920, OBART01G15300, OBART12G03100, OBART06G23400, OBART05G01930, OBART02G17260, OBART03G32750, OBART11G05240, EPlOBAG00000002691, OBART01G06540, OBART09G15940, OBART09G09160, OBART01G25960, OBART12G09020, EPlOBAG00000002188, OBART03G37990, OBART05G22600, OBART04G06820, OBART08G20080, OBART12G18530, OBART11G22010, OBART05G19870, OBART04G18640, OBART10G00550,
OBART07G09820, OBART07G10210, EPlOBAG00000002439, OBART03G38030, OBART07G06350, OBART08G18420, OBART01G13080, OBART02G14220, OBART05G13810, OBART01G22360, OBART04G29320, OBART06G10760, OBART12G03250, OBART08G12580, OBART09G01420, OBART04G28040, OBART09G04980, OBART03G21440, OBART10G15420, OBART02G25410, OBART03G06410, OBART10G06890, OBART03G41400, OBART11G07910, OBART12G15950,
OBART02G01690, OBART04G02570, OBART07G26540, OBART07G02170, OBART03G38870, OBART05G03580, OBART01G02580, OBART02G15250, OBART04G08860, OBART03G24770, OBART04G01960, OBART03G18560, OBART08G24070, OBART10G19380, OBART11G13400, OBART01G45280, EPlOBAG00000000252, OBART11G10080, OBART06G04630, OBART06G15550, OBART08G15950, OBART04G04250, OBART06G12940, OBART01G05960, OBART12G13440,
OBART01G00640, OBART01G12890, OBART07G17170, OBART02G16500, OBART10G03920, OBART02G03660, OBART02G29410, EPlOBAG00000000412, OBART06G19350, OBART08G13470, OBART08G20970, OBART03G36450, OBART09G08100, OBART08G13150, OBART08G03540, OBART07G15510, OBART03G07360, OBART11G12770, OBART09G15020, OBART07G16290, OBART09G07580, OBART10G06670, OBART08G23970, OBART05G22800, OBART06G15220,
OBART01G25030, OBART06G19960, OBART06G08980, OBART10G15610, OBART02G37950, OBART06G06480, OBART06G20410, OBART03G05860, OBART06G16780, OBART04G09650, OBART02G36680, OBART01G11070, OBART11G06460, EPlOBAG00000000450, OBART11G19160, OBART04G04360, OBART04G27470, OBART01G23610, OBART08G22070, OBART06G08150, OBART01G09920, OBART03G09390, OBART04G03760, OBART10G10960, OBART01G07910,
OBART03G24930, OBART12G06850, OBART02G26520, OBART03G14890, OBART11G05810, OBART10G04070, OBART02G19270, OBART11G21300, OBART10G05760, OBART08G10070, OBART03G19360, OBART10G02920, OBART07G10030, OBART07G27380, OBART04G27480, OBART03G07570, OBART01G02300, OBART02G09710, OBART08G12790, OBART01G05910, OBART12G00130, OBART03G09630, OBART09G03410, OBART08G20070, OBART06G25860,
OBART09G02230, OBART10G16090, OBART11G20710, OBART12G17960, OBART02G08830, OBART12G08620, EPlOBAG00000002407, OBART01G43370, OBART08G21090, OBART06G23010, OBART11G13860, OBART09G08960, OBART01G10030, OBART12G10180, OBART02G25500, OBART06G26440, OBART05G05950, OBART01G14000, OBART07G13700, OBART04G03660, OBART07G04830, OBART11G07660, OBART03G25810, OBART07G23260, OBART01G05080,
OBART05G06930, OBART01G42940, OBART01G40340, OBART11G21210, OBART04G10760, OBART05G08690, OBART03G34890, OBART01G09270, OBART11G21170, OBART11G18800, OBART11G16900, OBART09G09330, OBART07G26840, OBART03G00770, OBART02G24850, OBART06G07230, OBART04G11910, OBART12G12580, OBART04G15240, OBART06G11180, OBART02G10790, OBART10G15270, OBART04G01340, OBART02G35900, OBART01G45040,
OBART05G14920, OBART09G15370, OBART02G17430, OBART06G22770, OBART03G23710, OBART08G16550, OBART12G03910, OBART03G17560, OBART04G09090, OBART08G01170, OBART04G14600, OBART02G22850, OBART04G04470, OBART01G45120, OBART11G17560, OBART09G18940, OBART10G16240, OBART02G12280, OBART06G12950, OBART01G00890, OBART07G17150, OBART09G18660, OBART08G17760, OBART03G40030, OBART12G18410,
OBART11G11060, OBART02G25750, OBART05G09610, OBART05G25210, OBART06G21780, OBART12G15150, OBART04G27450, OBART03G15550, OBART02G12150, OBART04G22230, OBART02G04810, OBART03G25030, OBART03G40220, OBART08G08480, OBART08G18770, OBART10G16970, OBART03G11860, OBART08G20430, OBART08G11890, OBART06G27990, OBART11G00490, OBART10G16080, OBART11G18200, OBART12G15140, OBART02G14050,
OBART02G30220, OBART09G17130, OBART05G21330, OBART10G13060, OBART05G08890, OBART05G15070, OBART04G09200, OBART07G04920, OBART04G29830, OBART05G14960, OBART08G10920, OBART11G10020, OBART01G28450, OBART06G04990, EPlOBAG00000001915, OBART02G25460, OBART05G13230, OBART08G00880
